Selenocysteinyl-tRNA(Sec) biosynthesis in Alternaria burnsii

Class: Aminoacyl-tRNA biosynthesis. Proteins placed by automatic annotation (unreviewed entries).

Member. Genes: GT037_009293 (A0A8H7B0R5)
  GTP + H2O = GDP + phosphate + H(+) [RHEA:19669]
Other members. Genes: GT037_008416 (A0A8H7AZY8)
